DTDP-L-rhamnose biosynthesis in Pseudomonas bijieensis

Class: Carbohydrate biosynthesis. Proteins placed by automatic annotation (unreviewed entries).

Member: dTDP-4-dehydrorhamnose 3,5-epimerase (EC 5.1.3.13). Genes: rfbC (GN234_16615, A0A6N1CFK0)
  dTDP-4-dehydro-6-deoxy-alpha-D-glucose = dTDP-4-dehydro-beta-L-rhamnose [RHEA:16969]
Member: dTDP-4-dehydrorhamnose reductase (EC 1.1.1.133). Genes: rfbD (GN234_16620, A0A6N1CGH8), GN234_21620 (A0A6N1CIA0)
  dTDP-beta-L-rhamnose + NADP(+) = dTDP-4-dehydro-beta-L-rhamnose + NADPH + H(+) [RHEA:21796]
